A KEGG organism pathway
Organism: Microcystis panniformis (Prokaryotes > Bacteria > Cyanobacteriota > Microcystis)
Projected from a reference pathway through KEGG orthologs, so not all of it need apply to this organism.

Reactions:
- Oxaloacetate + Propanoyl-CoA <=> 2-Methylcitrate. 2-Methylcitrate + CoA <=> Propanoyl-CoA + Oxaloacetate + H2O (R00931, EC 2.3.3.5). Catalysed by 2-methylcitrate synthase: VL20_1298.
- (Z)-But-2-ene-1,2,3-tricarboxylate <=> (2S,3R)-3-Hydroxybutane-1,2,3-tricarboxylate. (2S,3R)-3-Hydroxybutane-1,2,3-tricarboxylate <=> (Z)-But-2-ene-1,2,3-tricarboxylate + H2O (R04425, EC 4.2.1.99). Catalysed by aconitate hydratase 2 / 2-methylisocitrate dehydratase: VL20_2284.
- Propanoyl-CoA <=> Propionyladenylate. Propionyladenylate + CoA <=> AMP + Propanoyl-CoA (R00926, EC 6.2.1.1). Catalysed by acetyl-CoA synthetase: VL20_689.
- Propionyladenylate <=> Propanoate. ATP + Propanoate <=> Diphosphate + Propionyladenylate (R01354, EC 6.2.1.1). Catalysed by acetyl-CoA synthetase: VL20_689.
- Propanoyl phosphate <=> Propanoyl-CoA. Propanoyl-CoA + Orthophosphate <=> Propanoyl phosphate + CoA (R00921, EC 2.3.1.8). Catalysed by phosphate acetyltransferase: VL20_2319.
- Enzyme N6-(dihydrolipoyl)lysine => Enzyme N6-(lipoyl)lysine. Enzyme N6-(dihydrolipoyl)lysine + NAD+ <=> Enzyme N6-(lipoyl)lysine + NADH + H+ (R07618, EC 1.8.1.4). Catalysed by dihydrolipoyl dehydrogenase: VL20_5845.
- Propanoate <=> Propanoyl phosphate. ATP + Propanoate <=> ADP + Propanoyl phosphate (R01353, EC 2.7.2.1). Catalysed by acetate kinase: VL20_544.
- Acetyl-CoA => Malonyl-CoA. ATP + Acetyl-CoA + HCO3- <=> ADP + Orthophosphate + Malonyl-CoA (R00742, EC 6.4.1.2). Catalysed by acetyl-CoA carboxylase, biotin carboxylase subunit: VL20_5781; acetyl-CoA carboxylase carboxyl transferase subunit alpha: VL20_216; acetyl-CoA carboxylase carboxyl transferase subunit beta: VL20_949; acetyl-CoA carboxylase biotin carboxyl carrier protein: VL20_271.
- Succinate <=> Succinyl-CoA. ATP + Succinate + CoA <=> ADP + Orthophosphate + Succinyl-CoA (R00405, EC 6.2.1.5). Catalysed by succinyl-CoA synthetase alpha subunit: VL20_5288; succinyl-CoA synthetase beta subunit: VL20_5289.
- 2-Hydroxybutanoic acid <=> 2-Oxobutanoate. 2-Hydroxybutanoic acid + NAD+ <=> 2-Oxobutanoate + NADH + H+ (R01000, EC 1.1.1.27). Catalysed by L-lactate dehydrogenase: VL20_1290.

The pathway described above: Propanoate metabolism - Microcystis panniformis
KEGG pathway mpk00640
Class: Metabolism > Carbohydrate metabolism
